Organism: Glycine max
Source: MapMan bin assignment (MapMan store resource 533)

Genes assigned to this bin (2):
- LOC100784402 (serine/threonine-protein kinase BLUS1)
- LOC100778837 (serine/threonine-protein kinase BLUS1)

MapMan bin: External stimuli response > temperature > sensing and signalling > thermomorphogenesis regulation > MAP4K-type protein kinase (TOT3)
Identifier: 26.4.1.4.1
Parent bin: External stimuli response > temperature > sensing and signalling > thermomorphogenesis regulation
